Ubiquinone and other terpenoid-quinone biosynthesis - Methanosalsum zhilinae
KEGG pathway mzh00130
Organism: Methanosalsum zhilinae (Prokaryotes > Archaea > Methanobacteriota > Methanosalsum)
Derived from the reference map by orthology, which does not show that the pathway is active here.
Class: Metabolism > Metabolism of cofactors and vitamins

## Reactions
4-Hydroxy-3-polyprenylbenzoate => 2-Polyprenylphenol. 2-Polyprenylphenol + CO2 <=> 4-Hydroxy-3-polyprenylbenzoate (R04985, EC 4.1.1.98). Catalysed by flavin prenyltransferase: Mzhil_1837.
Phylloquinone => Phylloquinol. Phylloquinone + NADH + H+ <=> Phylloquinol + NAD+ (R03816, EC 1.6.5.2). Catalysed by NAD(P)H dehydrogenase (quinone): Mzhil_1248; NAD(P)H dehydrogenase (quinone): Mzhil_1948.
Menaquinone => Menaquinol. Menaquinone + H+ + NADH <=> Menaquinol + NAD+ (R02964, EC 1.6.5.2). Catalysed by NAD(P)H dehydrogenase (quinone): Mzhil_1248; NAD(P)H dehydrogenase (quinone): Mzhil_1948.
